Riboflavin biosynthesis in Salmonella enterica subsp. enterica serovar Typhi

Class: Cofactor biosynthesis. Proteins placed by automatic annotation (unreviewed entries).

Sub-pathway: 5-amino-6-(D-ribitylamino)uracil from GTP
Step 2 of 4: diaminohydroxyphosphoribosylaminopyrimidine deaminase (EC 3.5.4.26); 5-amino-6-(5-phosphoribosylamino)uracil reductase (EC 1.1.1.193). Genes: ribD (t2447, Q8Z8X7)
  2,5-diamino-6-hydroxy-4-(5-phosphoribosylamino)-pyrimidine + H2O + H(+) = 5-amino-6-(5-phospho-D-ribosylamino)uracil + NH4(+) [RHEA:21868]
  5-amino-6-(5-phospho-D-ribitylamino)uracil + NADP(+) = 5-amino-6-(5-phospho-D-ribosylamino)uracil + NADPH + H(+) [RHEA:17845]

Sub-pathway: riboflavin from 2-hydroxy-3-oxobutyl phosphate and 5-amino-6-(D-ribitylamino)uracil
Step 2 of 2: riboflavin synthase (EC 2.5.1.9). Genes: ribE (t1294, Q8Z6N8)
  2 6,7-dimethyl-8-(1-D-ribityl)lumazine + H(+) = 5-amino-6-(D-ribitylamino)uracil + riboflavin [RHEA:20772]
